Organism: Punica granatum
Source: MapMan bin assignment (PLAZA 5.0)

Genes assigned to this bin (2):
- PGR083G1455
- PGR142G3887

MapMan bin: Chromatin organisation > post-translational histone modification > histone lysine methylation > JmjC group histone demethylase activities > histone demethylase (PKDM7)
Identifier: 12.3.3.8.4
Parent bin: Chromatin organisation > post-translational histone modification > histone lysine methylation > JmjC group histone demethylase activities
